Cholesterol biosynthesis III (via desmosterol)

Organism: Papaver somniferum
Source: Plant Reactome R-PSO-1119439; GO: obsolete cholesterol biosynthetic process via desmosterol (GO:0033489)

Inferred computationally, by protein orthology, from the curated rice pathway; names of forms and residue numbers follow that pathway's proteins.

Part of: Fatty acid and lipid metabolism

Steps, following the curated links (steps without a link are placed after those that make their inputs):

1. 4,4-dimethyl-5alpha-cholesta-8,24-dien-3-beta-ol+NAD(P)H+O2->4alpha-hydroxymethyl-4beta-methyl-5alpha-cholesta-8,24-dien-3beta-ol+NAD(P)++H2O
Reaction: 4,4-dimethyl-5alpha-cholesta-8,24-dien-3-beta-ol + NAD(P)H + O2 → 4alpha-hydroxymethyl-4beta-methyl-5alpha-cholesta-8,24-dien-3beta-ol + NAD(P)+ + H2O
Location: cytosol
Where:
  NAD(P)H = any of NADH, NADPH
  NAD(P)+ = any of NAD+, NADP+
Followed by: step 2

2. 4alpha-hydroxymethyl-4beta-methyl-5alpha-cholesta-8,24-dien-3beta-ol+NAD(P)H+O2->4alpha-formyl-4beta-methyl-5alpha-cholesta-8,24-dien-3beta-ol+NAD(P)++H2O
Reaction: 4alpha-hydroxymethyl-4beta-methyl-5alpha-cholesta-8,24-dien-3beta-ol + O2 + NAD(P)H → 4alpha-formyl-4beta-methyl-5alpha-cholesta-8,24-dien-3beta-ol + NAD(P)+ + 2 H2O
Location: cytosol
Followed by: step 3

3. 4alpha-formyl-4beta-methyl-5alpha-cholesta-8,24-dien-3beta-ol+NAD(P)H+O2->4alpha-carboxy-4beta-methyl-5alpha-cholesta-8,24-dien-3beta-ol+NAD(P)++H2O
Reaction: 4alpha-formyl-4beta-methyl-5alpha-cholesta-8,24-dien-3beta-ol + NAD(P)H + O2 → 4alpha-carboxy-4beta-methyl-5alpha-cholesta-8,24-dien-3beta-ol + NAD(P)+ + H2O
Location: cytosol
Catalysed by: Homologues of fatty acid hydroxylase (LOC_OS11G48020.1), C-4 methylsterol oxidase activity (EC 1.14.18.9)
Where:
  Homologues of fatty acid hydroxylase (LOC_OS11G48020.1) = any of LOC113298854, LOC113313160

4. 4-alpha-methyl zymosterol+NAD(P)H+O2->4alpha-hydroxymethyl-5alpha-cholesta-8,24-dien-3beta-ol+NAD(P)++H2O
Reaction: 4-alpha-methyl zymosterol + NAD(P)H + O2 → 4alpha-hydroxymethyl-5alpha-cholesta-8,24-dien-3beta-ol + NAD(P)+ + H2O
Location: cytosol
Followed by: step 5

5. 4alpha-hydroxymethyl-5alpha-cholesta-8,24-dien-3beta-ol+NAD(P)H+O2->4alpha-formyl-5alpha-cholesta-8,24-dien-3beta-ol+NAD(P)++H2O
Reaction: 4alpha-hydroxymethyl-5alpha-cholesta-8,24-dien-3beta-ol + NAD(P)H + O2 → 4alpha-formyl-5alpha-cholesta-8,24-dien-3beta-ol + NAD(P)+ + 2 H2O
Location: cytosol
Followed by: step 6

6. 4alpha-formyl-5alpha-cholesta-8,24-dien-3beta-ol+NAD(P)H+O2->4alpha-carboxy-5alpha-cholesta-8,24-dien-3beta-ol+NAD(P)++H2O
Reaction: 4alpha-formyl-5alpha-cholesta-8,24-dien-3beta-ol + NAD(P)H + O2 → 4alpha-carboxy-5alpha-cholesta-8,24-dien-3beta-ol + NAD(P)+ + H2O
Location: cytosol

7. Farnesyl-diphosphate farnesyltransferase
Reaction: FAPP → PPi + PSQPP
Location: cytosol
Catalysed by: Homologues of squalene synthetase (LOC_OS07G10130.1), obsolete farnesyl-diphosphate farnesyltransferase activity (EC 2.5.1.21)
Where:
  FAPP = 2-trans,6-trans-farnesyl diphosphate(3-)
  PSQPP = presqualene diphosphate
  Homologues of squalene synthetase (LOC_OS07G10130.1) = any of LOC113289395, LOC113288764, LOC113307706, LOC113278689, C5167_009943
Followed by: step 8

8. presqualene diphosphate+NAD(P)H->squalene+NAD(P)++diphosphate
Reaction: PSQPP + NAD(P)H → SQNE + NAD(P)+ + PPi
Location: cytosol
Catalysed by: Homologues of squalene synthetase (LOC_OS07G10130.1), obsolete farnesyl-diphosphate farnesyltransferase activity (EC 2.5.1.21)
Where:
  SQNE = squalene

9. zymosterol->5alpha-cholesta-7,24-dien-3beta-ol
Reaction: ZSOL → 5alpha-cholesta-7,24-dien-3beta-ol
Location: cytosol
Catalysed by: Homologues of 3-beta-hydroxysteroid-Delta-isomerase (LOC_OS01G01369.1), cholestenol delta-isomerase activity (EC 5.3.3.5)
Where:
  ZSOL = zymosterol
  Homologues of 3-beta-hydroxysteroid-Delta-isomerase (LOC_OS01G01369.1) = any of LOC113280157, LOC113290034

Members (9): C5167_009943, LOC113278689, LOC113280157, LOC113288764, LOC113289395, LOC113290034, LOC113298854, LOC113307706, LOC113313160